Gardnerella leopoldii Marseille-Q9303
=====================================

Carbohydrate-active enzymes of this genome, by CAZy family (locus or protein name [GenBank protein]).
Taxonomy ID: 2792978
Lineage: cellular organisms; Bacteria; Bacillati; Actinomycetota; Actinomycetes; Bifidobacteriales; Bifidobacteriaceae; Gardnerella
Glycoside Hydrolases (GH) in 15 proteins; GlycosylTransferases (GT) in 13 proteins; Carbohydrate-Binding Modules (CBM) in 7 proteins

GH3 (1): ACMWD0_05815 [XOK54036.1]
GH13 (4): ACMWD0_05830 [XOK54743.1]; ACMWD0_03020 [XOK54613.1]; ACMWD0_02865 [XOK54587.1]; ACMWD0_01845 [XOK54406.1]
GH13+CBM25+CBM41+CBM41+CBM48+GH13 (1): ACMWD0_05825 (PulA) [XOK54038.1]
GH25 (2): ACMWD0_00190 [XOK54120.1]; ACMWD0_03505 [XOK53630.1]
GH31 (1): ACMWD0_03050 [XOK54618.1]
GH77 (2): ACMWD0_02995 (MalQ) [XOK54608.1]; ACMWD0_01560 (MalQ) [XOK54363.1]
GHnc (1): ACMWD0_01040 [XOK54267.1]
GT2 (5): ACMWD0_03545 [XOK53637.1]; ACMWD0_04955 [XOK53883.1]; ACMWD0_03560 [XOK53640.1]; ACMWD0_03540 [XOK53636.1]; ACMWD0_03715 [XOK54712.1]
GT4 (1): ACMWD0_00830 [XOK54679.1]
GT28 (1): ACMWD0_03890 [XOK53696.1]
GT35 (1): ACMWD0_02670 [XOK54554.1]
GT51 (2): ACMWD0_03100 [XOK54628.1]; ACMWD0_01295 [XOK54311.1]
GT119 (2): ACMWD0_03885 [XOK54716.1]; ACMWD0_02620 [XOK54544.1]
GTnc (1): ACMWD0_05925 (fragment) [XOK54054.1]
CBM48+GH13 (3): ACMWD0_05890 (GlgB) [XOK54047.1]; ACMWD0_03000 (PulA) [XOK54609.1]; ACMWD0_05775 (GlgX) [XOK54028.1]
CBM50 (1): ACMWD0_05995 [XOK54064.1]